Target: ADH4
Organism: Homo sapiens
Evidence: text mining, prediction, high-throughput screens or automatic expansion of pathway diagrams; not curated as such by hand
Identifier: P08319
Protein name: All-trans-retinol dehydrogenase [NAD(+)] ADH4

Text-mined or predicted regulation:
CEBPG (CCAAT/enhancer-binding protein gamma) induces transcription of ADH4 [ExTRI; PMID 2050667]
MSC (Musculin) induces transcription of ADH4 [ExTRI; PMID 7663308]
NR1H4 (Bile acid receptor) induces transcription of ADH4 [ExTRI; PMID 23772048]
NRG1 (Pro-neuregulin-1, membrane-bound isoform) induces transcription of ADH4 [ExTRI; PMID 18806212]
TBP (TATA-box-binding protein) induces transcription of ADH4 [ExTRI; PMID 12820973]
Transcription factors without a cited paper, each regulates transcription of ADH4: CEBPA, CTCF, E2F1, FOXA1, HNF4A [PAZAR, DoRothEA confidence D]